# Redox homeostasis > thiol-based redox regulation > methionine sulfoxide reductase activities > methionine R-enantiomer sulfoxide reductase (MsrB)

Organism: Daucus carota
Source: MapMan bin assignment (PLAZA 5.0)

Genes assigned to this bin (3):
- DCAR_002428
- DCAR_017585
- DCAR_001763

Identifier: 10.4.4.2
Parent bin: Redox homeostasis > thiol-based redox regulation > methionine sulfoxide reductase activities
